Organism: Rattus norvegicus
Category: Metabolite Pathway / Physiological
Propagated by homology from SMP0000643

Description
The pancreas is crucial in many organisms for properly converting food into usable fuel to be used by cells. It acts as part of the digestive system for a majority of its function as it is connected to the stomach and provides digestive enzymes to the partly digested food brought in by the stomach. The pancreas also serves as an endocrine component, by creating hormones to regulate blood sugar. Insulin, a hormone created by the pancreas, acts to lower blood sugar, which is very important as it allows cells in the body to use sugar without inducing hyperglycaemia.

Proteins
Voltage-dependent L-type calcium channel subunit beta-1 (Cacnb1, P54283); Insulin-2 (Ins2, P01323); Voltage-dependent P/Q-type calcium channel subunit alpha-1A (Cacna1a, Q01541); Solute carrier family 2, facilitated glucose transporter member 2 (Slc2a2, Q6LE98); Voltage-dependent calcium channel subunit alpha-2/delta-2 (Cacna2d2, Q8CFG6); ATP-binding cassette sub-family C member 8 (Abcc8, Q9EQT0)

Metabolites
Adenosine triphosphate; Calcium; D-Glucose; Potassium

Reactions and transport
1. Transport: Insulin (Ins2) [Cytoplasm] => Insulin (Ins2) [Extracellular Space]
2. Transport: Calcium [Extracellular Space] => Calcium [Cytoplasm]; transporter: L type Calcium channel (Cacna2d2, Cacna1a, Cacnb1)
3. Transport: D-Glucose [Extracellular Space] => D-Glucose [Cytoplasm]; transporter: Solute carrier family 2, facilitated glucose transporter member 2 (Slc2a2)
4. Transport: Potassium [Cytoplasm] => Potassium [Extracellular Space]; transporter: ATP-binding cassette sub-family C member 8 (Abcc8)

Regulation
Activation (+): Depolarization
Inhibition (-): ATP Inhibition of ABCC8; Adenosine triphosphate [Cytoplasm]; ATP-binding cassette sub-family C member 8 (Abcc8) [Cytoplasm]

Linked pathways
Glycolysis (SMP0000040) via Adenosine triphosphate, D-Glucose; ATP Inhibition of ABCC8; Depolarization

References
PMID 3048704, PMID 7487103, PMID 7716547, PMID 8942641, PMID 1648226, PMID 1279681, PMID 1692134, PMID 1657644, PMID 21127204, PMID 22673903, PMID 12606261, PMID 16636499, PMID 498284, PMID 2427930, PMID 6249167

Pathway: Pancreas Function (SMP0119397, PW120620)